Organism: Asanoa hainanensis. Proteins placed by automatic annotation (unreviewed entries).

Sub-pathway: L-leucine from 3-methyl-2-oxobutanoate
Step 1 of 4: 2-isopropylmalate synthase (EC 2.3.3.13). Genes: leuA (SAMN05421812_11931, A0A239PD02)
  3-methyl-2-oxobutanoate + acetyl-CoA + H2O = (2S)-2-isopropylmalate + CoA + H(+) [RHEA:21524]
Step 2 of 4: 3-isopropylmalate dehydratase (EC 4.2.1.33). Genes: leuC (SAMN05421812_104211, A0A239LCW9), leuD (SAMN05421812_12170, A0A239PE78), leuC (SAMN05421812_12171, A0A239PEB4)
  (2R,3S)-3-isopropylmalate = (2S)-2-isopropylmalate [RHEA:32287]
Step 4 of 4: branched-chain-amino-acid transaminase (EC 2.6.1.42). Genes: SAMN05421812_12191 (A0A239PE27)
  L-isoleucine + 2-oxoglutarate = (S)-3-methyl-2-oxopentanoate + L-glutamate [RHEA:24801]
  L-leucine + 2-oxoglutarate = 4-methyl-2-oxopentanoate + L-glutamate [RHEA:18321]
  L-valine + 2-oxoglutarate = 3-methyl-2-oxobutanoate + L-glutamate [RHEA:24813]

Pathway: L-leucine biosynthesis (amino-acid biosynthesis) in Asanoa hainanensis.
